# Photosynthesis > photophosphorylation > photosystem I > PS-I complex > apoprotein component PsaB

Organism: Punica granatum
Source: MapMan bin assignment (PLAZA 5.0)

Genes assigned to this bin (1):
- PGR111G0099

Identifier: 1.1.4.2.2
Parent bin: Photosynthesis > photophosphorylation > photosystem I > PS-I complex
